# Redox homeostasis > glutathione-based redox regulation > glutathione biosynthesis > gamma-glutamyl:cysteine ligase

Organism: Aegilops tauschii
Source: MapMan bin assignment (PLAZA 5.0)

Genes assigned to this bin (1):
- AET1Gv20183200

Identifier: 10.3.1.1
Parent bin: Redox homeostasis > glutathione-based redox regulation > glutathione biosynthesis
